Organism: Marchantia polymorpha
Source: MapMan bin assignment (MapMan store resource 538)

Mercaptopyruvate sulfurtransferase (2):
mapoly0032s0014, mapoly0058s0078

Sulfur carrier protein (1):
mapoly0004s0131

Adenylyltransferase (1):
mapoly0013s0163

Thiouridylase complex (2):
mapoly0148s0040, mapoly0165s0023

MapMan bin: RNA processing > RNA modification > tRNA maturation > tRNA thiolation CTU1-URM1 pathway
Identifier: 16.2.4.13
Parent bin: RNA processing > RNA modification > tRNA maturation
Child terms with annotated genes: RNA processing > RNA modification > tRNA maturation > tRNA thiolation CTU1-URM1 pathway > mercaptopyruvate sulfurtransferase (MST/RDH) (2); RNA processing > RNA modification > tRNA maturation > tRNA thiolation CTU1-URM1 pathway > sulfur carrier protein (URM1) (1); RNA processing > RNA modification > tRNA maturation > tRNA thiolation CTU1-URM1 pathway > adenylyltransferase (CNX5) (1); RNA processing > RNA modification > tRNA maturation > tRNA thiolation CTU1-URM1 pathway > CTU1-CTU2 tRNA thiouridylase complex (2)
